Translation factors in Methylacidiphilum kamchatkense Kam1

Genome GCF_007475525.1 (Verrucomicrobiota); 9 of 21 orthologous groups present.

- TufA, Translation elongation factor EF-Tu, a GTPase (COG0050): kam1_RS04040 (WP_039721804.1, 394 aa)
- Pth, Peptidyl-tRNA hydrolase (COG0193; EC 3.1.1.29): kam1_RS07235 (WP_052250365.1, 181 aa)
- PrfA, Protein chain release factor RF1 (COG0216): kam1_RS02705 (WP_039721220.1, 378 aa)
- Efp, Translation elongation factor P (EF-P)/translation initiation factor 5A (eIF-5A) (COG0231): kam1_RS03630 (WP_009061321.1, 186 aa)
- Tsf, Translation elongation factor EF-Ts (COG0264): kam1_RS08405 (WP_039720963.1, 205 aa)
- InfC, Translation initiation factor IF-3 (COG0290): kam1_RS01580 (WP_039721945.1, 208 aa)
- FusA, Translation elongation factor EF-G, a GTPase (COG0480): kam1_RS03710 (WP_039721841.1, 723 aa)
- InfB, Translation initiation factor IF-2, a GTPase (COG0532): kam1_RS02810 (WP_244946140.1, 657 aa)
- PrfB, Protein chain release factor PrfB (COG1186): kam1_RS00210 (WP_143958138.1, 376 aa)
Not found in this genome: SUI1 (COG0023), InfA (COG0361), SUI2 (COG1093), GCD2 (COG1184), eRF1 (COG1503), GCD7 (COG1601), TIF6 (COG1976), EFB1 (COG2092), SelB (COG3276), PrfC (COG4108), TEF1 (COG5256), GCD11 (COG5257)
